One subsystem of EMBL GEMs Pseudaminobacter manganicus JH 7, a genome-scale metabolic model of Pseudaminobacter manganicus JH 7: 103 reactions and 99 genes.
The model file names no subsystems; reactions are grouped by the subsystem or pathway that their identifiers have in BiGG, VMH, KEGG or MetaCyc, so a group may be only a fragment of its pathway.

1. 2-dehydro-D-gluconate reductase (NADH)
   H+ + Nicotinamide adenine dinucleotide - reduced + 2-Dehydro-D-gluconate -> D-Gluconate + Nicotinamide adenine dinucleotide  (cytosol)
   Genes: WP_080920148.1

2. 5-dehydro-D-gluconate reductase, EC 1.1.1.69
   5-Dehydro-D-gluconate + H+ + Nicotinamide adenine dinucleotide phosphate - reduced <-> D-Gluconate + Nicotinamide adenine dinucleotide phosphate  (cytosol)
   Genes: WP_080919238.1

3. Gluconokinase, EC 2.7.1.12
   ATP + D-Gluconate -> 6-Phospho-D-gluconate + ADP + H+  (cytosol)
   Genes: WP_080919762.1

4. 2-dehydro-D-gluconate reductase (NADPH), EC 1.1.1.215
   H+ + Nicotinamide adenine dinucleotide phosphate - reduced + 2-Dehydro-D-gluconate -> D-Gluconate + Nicotinamide adenine dinucleotide phosphate  (cytosol)
   Genes: WP_080920148.1

5. 2hh24dd hydratase
   H2O + 2-Hydroxyhepta-2-4-dienedioate -> 2,4-Dihydroxyhept-2-enedioate  (cytosol)

6. 2,4-dihydroxyhept-2-ene-1,7-dioic acid aldolase, EC 4.1.2.52
   2,4-Dihydroxyhept-2-enedioate -> Pyruvate + Succinic semialdehyde  (cytosol)
   Genes: WP_080919239.1

7. 2-dehydro-3-deoxy-6-phosphogalactonate aldolase, EC 4.1.2.55
   2-Dehydro-3-deoxy-D-galactonate 6-phosphate <-> Glyceraldehyde 3-phosphate + Pyruvate  (cytosol)
   Genes: WP_080918744.1

8. Tagatose-bisphosphate aldolase, EC 4.1.2.40
   D-Tagatose 1,6-biphosphate <-> Dihydroxyacetone phosphate + Glyceraldehyde 3-phosphate  (cytosol)

9. Glycerol-3-phosphate dehydrogenase (NADP), EC 1.1.1.94
   Glycerol 3-phosphate + Nicotinamide adenine dinucleotide phosphate <-> Dihydroxyacetone phosphate + H+ + Nicotinamide adenine dinucleotide phosphate - reduced  (cytosol)
   Genes: WP_080918086.1

10. Methylisocitrate lyase, EC 4.1.3.30
   Methylisocitrate <-> Pyruvate + Succinate  (cytosol)
   Genes: WP_080918770.1

11. Arabinose-5-phosphate isomerase, EC 5.3.1.13
   D-Ribulose 5-phosphate <-> D-Arabinose 5-phosphate  (cytosol)
   Genes: WP_080918210.1

12. N-acetylmuramate 6-phosphate hydrolase, EC 4.2.1.126
   N-acetylmuramate 6-phosphate + H2O -> N-Acetyl-D-glucosamine 6-phosphate + D-Lactate  (cytosol)

13. N-acetylglucosamine-6-phosphate deacetylase, EC 3.5.1.25
   N-Acetyl-D-glucosamine 6-phosphate + H2O -> Acetate + D-Glucosamine 6-phosphate  (cytosol)
   Genes: WP_080920871.1 or WP_080921190.1

14. Glucosamine-6-phosphate deaminase, EC 3.5.99.6
   D-Glucosamine 6-phosphate + H2O -> D-Fructose 6-phosphate + Ammonium  (cytosol)
   Genes: WP_080920874.1

15. N-acetylmannosamine 6-phosphate epimerase, EC 5.1.3.9
   N-Acetyl-D-mannosamine 6-phosphate <-> N-Acetyl-D-glucosamine 6-phosphate  (cytosol)

16. Alcohol dehydrogenase (glycerol), EC 1.1.1.72
   D-Glyceraldehyde + H+ + Nicotinamide adenine dinucleotide - reduced <-> Glycerol + Nicotinamide adenine dinucleotide  (cytosol)
   Genes: WP_080919070.1 or WP_080919370.1

17. Glycerol dehydrogenase, EC 1.1.1.6
   Glycerol + Nicotinamide adenine dinucleotide -> Dihydroxyacetone + H+ + Nicotinamide adenine dinucleotide - reduced  (cytosol)
   Genes: WP_080919812.1

18. Glycerol kinase, EC 2.7.1.30
   ATP + Glycerol -> ADP + Glycerol 3-phosphate + H+  (cytosol)
   Genes: WP_080918122.1

19. Alcohol dehydrogenase (butanol), EC 1.1.1, 1.1.1.-
   Nicotinamide adenine dinucleotide + Butanol <-> Butanal + H+ + Nicotinamide adenine dinucleotide - reduced  (cytosol)
   Genes: WP_080919070.1

20. Aldehyde dehydrogenase (butanal, NAD)
   Butanal + H2O + Nicotinamide adenine dinucleotide -> Butyrate (n-C4:0) + 2 H+ + Nicotinamide adenine dinucleotide - reduced  (cytosol)
   Genes: WP_080919890.1

21. Acetyl-CoA:butyrate-CoA transferase, EC 2.8.3.8
   Acetyl-CoA + Butyrate (n-C4:0) -> Acetate + Butanoyl-CoA  (cytosol)
   Genes: WP_080919235.1

22. Aldehyde dehydrogenase (phenylacetaldehyde, NAD), EC 1.2.1.5
   H2O + Nicotinamide adenine dinucleotide + Phenylacetaldehyde <-> 2 H+ + Nicotinamide adenine dinucleotide - reduced + Phenylacetic acid  (cytosol)
   Genes: WP_080919071.1 or WP_080920855.1 or WP_080921238.1

23. Allantoate amidohydrolase, EC 3.5.3.9
   Allantoate + 2 H+ + 2 H2O -> CO2 + 2 Ammonium + (-)-Ureidoglycolate  (cytosol)
   Genes: WP_080920889.1

24. N-acetyl-D-mannosamine kinase, EC 2.7.1.60
   N-Acetyl-D-mannosamine + ATP -> N-Acetyl-D-mannosamine 6-phosphate + ADP + H+  (cytosol)
   Genes: WP_080921204.1

25. L-fucose isomerase, EC 5.3.1.3
   D Arabinose <-> D-Ribulose  (cytosol)
   Genes: WP_080921276.1

26. Arginine deiminase, EC 3.5.3.6
   L-Arginine + H2O -> L-Citrulline + Ammonium  (cytosol)
   Genes: WP_080918833.1 or WP_080921730.1

27. 3,5-cyclic-nucleotide phosphodiesterase
   H2O + Cyclic diguanosine monophosphate -> H+ + 5-Phosphoguanylyl(3->5)guanosine  (cytosol)
   Genes: WP_080918298.1 or WP_080918326.1 or WP_080920270.1 or WP_080920410.1 or WP_080921202.1

28. Cytidine hydrolase, EC 3.2.2.8
   Cytidine + H2O -> Cytosine + D-Ribose  (cytosol)
   Genes: WP_080919108.1

29. Ribokinase, EC 2.7.1.15
   ATP + D-Ribose -> ADP + H+ + Alpha-D-Ribose 5-phosphate  (cytosol)
   Genes: WP_080918781.1 or WP_080919106.1

30. Phosphopentomutase, EC 5.4.2, 5.4.2.2, 5.4.2.7
   Alpha-D-Ribose 1-phosphate <-> Alpha-D-Ribose 5-phosphate  (cytosol)
   Genes: WP_080919997.1 or WP_080920332.1

31. Deoxyribokinase, EC 2.7.1.15
   ATP + Deoxyribose -> 2-Deoxy-D-ribose 5-phosphate + ADP + H+  (cytosol)
   Genes: WP_080918781.1

32. Deoxyribose-phosphate aldolase, EC 4.1.2.4
   2-Deoxy-D-ribose 5-phosphate -> Acetaldehyde + Glyceraldehyde 3-phosphate  (cytosol)
   Genes: WP_080919805.1 or WP_080919914.1

33. Aldehyde dehydrogenase (acetaldehyde, NAD), EC 1.2.1.5
   Acetaldehyde + H2O + Nicotinamide adenine dinucleotide -> Acetate + 2 H+ + Nicotinamide adenine dinucleotide - reduced  (cytosol)
   Genes: WP_080917946.1 or WP_080918223.1 or WP_080918233.1 or WP_080919665.1 or WP_080919890.1 or WP_080920855.1

34. Aldehyde dehydrogenase (acetaldehyde, NADP), EC 1.2.1.5
   Acetaldehyde + H2O + Nicotinamide adenine dinucleotide phosphate -> Acetate + 2 H+ + Nicotinamide adenine dinucleotide phosphate - reduced  (cytosol)
   Genes: WP_080921238.1

35. Phosphopentomutase 2 (deoxyribose), EC 5.4.2.7
   2-Deoxy-D-ribose 1-phosphate <-> 2-Deoxy-D-ribose 5-phosphate  (cytosol)
   Genes: WP_080920332.1

36. Formyl-CoA Transferase, EC 2.8.3.16
   Formyl-CoA + Oxalate <-> Formate + Oxalyl-CoA  (cytosol)
   Genes: WP_080917595.1

37. Glycerol-2-phosphate phosphatase, EC 3.1.3.19
   Glycerol 2-phosphate + H2O -> Glycerol + Phosphate  (cytosol)
   Genes: WP_080920065.1

38. Galactarate dehydratase, EC 4.2.1.42
   D-Galactarate -> 5-Dehydro-4-deoxy-D-glucarate + H2O  (cytosol)
   Genes: WP_080918862.1

39. 5-dehydro-4-deoxyglucarate aldolase, EC 4.1.2.20
   5-Dehydro-4-deoxy-D-glucarate -> 2-Hydroxy-3-oxopropanoate + Pyruvate  (cytosol)
   Genes: WP_080918639.1

40. Hydroxypyruvate isomerase, EC 5.3.1.22
   Hydroxypyruvate <-> 2-Hydroxy-3-oxopropanoate  (cytosol)
   Genes: WP_080918682.1 or WP_080920812.1

41. Tartronate semialdehyde reductase, EC 1.1.1.60
   2-Hydroxy-3-oxopropanoate + H+ + Nicotinamide adenine dinucleotide - reduced <-> (R)-Glycerate + Nicotinamide adenine dinucleotide  (cytosol)
   Genes: WP_080917903.1 or WP_080918577.1

42. L-galactonate oxidoreductase, EC 1.1.1.
   L-Galactonate + Nicotinamide adenine dinucleotide -> H+ + Nicotinamide adenine dinucleotide - reduced + D-Tagaturonate  (cytosol)
   Genes: WP_080920839.1

43. Glucuronate isomerase (D-galacturonate), EC 5.3.1.12
   D-Galacturonate <-> D-Tagaturonate  (cytosol)
   Genes: WP_080921569.1

44. Galactonate dehydratase, EC 4.2.1.6
   D-Galactonate -> 2-Dehydro-3-deoxy-D-galactonate + H2O  (cytosol)
   Genes: WP_080918309.1 or WP_080918744.1

45. 2-dehydro-3-deoxygalactonokinase, EC 2.7.1.58
   2-Dehydro-3-deoxy-D-galactonate + ATP -> 2-Dehydro-3-deoxy-D-galactonate 6-phosphate + ADP + H+  (cytosol)
   Genes: WP_080918743.1

46. Aldose-1-epimerase, EC 5.1.3.3
   Beta D-Galactose -> D-Galactose  (periplasm)
   Genes: WP_080921921.1

47. Galactitol-1-phosphate dehydrogenase, EC 1.1.1.251, 1.1.1.
   Galactitol 1-phosphate + Nicotinamide adenine dinucleotide <-> H+ + Nicotinamide adenine dinucleotide - reduced + D-Tagatose 6-phosphate  (cytosol)
   Genes: WP_080920839.1

48. Phosphofructokinase, EC 2.7.1.56
   ATP + D-Tagatose 6-phosphate -> ADP + H+ + D-Tagatose 1,6-biphosphate  (cytosol)
   Genes: WP_080919680.1

49. Glucuronate isomerase (D-glucuronate), EC 5.3.1.12
   D-Glucuronate <-> D-Fructuronate  (cytosol)
   Genes: WP_080921569.1

50. Mannonate oxidoreductase, EC 1.1.1.57
   D-Mannonate + Nicotinamide adenine dinucleotide <-> D-Fructuronate + H+ + Nicotinamide adenine dinucleotide - reduced  (cytosol)
   Genes: WP_080921570.1

51. Hydroxypyruvate reductase (NADH), EC 1.1.1.81
   H+ + Hydroxypyruvate + Nicotinamide adenine dinucleotide - reduced -> (R)-Glycerate + Nicotinamide adenine dinucleotide  (cytosol)
   Genes: WP_080917884.1 or WP_080920087.1 or WP_080920148.1 or WP_080921272.1

52. Hydroxypyruvate reductase (NADPH), EC 1.1.1.81
   H+ + Hydroxypyruvate + Nicotinamide adenine dinucleotide phosphate - reduced -> (R)-Glycerate + Nicotinamide adenine dinucleotide phosphate  (cytosol)
   Genes: WP_080920148.1 or WP_080921272.1

53. Ketoinositol reductase
   Myo-Inositol + Nicotinamide adenine dinucleotide phosphate <-> H+ + Nicotinamide adenine dinucleotide phosphate - reduced + 2-Inosose  (cytosol)
   Genes: WP_080918069.1

54. Lactaldehyde dehydrogenase, EC 1.2.1.22
   H2O + L-Lactaldehyde + Nicotinamide adenine dinucleotide -> 2 H+ + L-Lactate + Nicotinamide adenine dinucleotide - reduced  (cytosol)
   Genes: WP_080919370.1 or WP_080919825.1 or WP_080919890.1 or WP_080920855.1

55. Malate decarboxylating oxidoreductase (decarboxylating), EC 1.1.1.83
   D-Malate + Nicotinamide adenine dinucleotide -> CO2 + Nicotinamide adenine dinucleotide - reduced + Pyruvate  (cytosol)
   Genes: WP_080918802.1 or WP_080918803.1

56. Maltodextrin glucosidase (maltoheptaose), EC 3.2.1.20
   H2O + Maltoheptaose -> D-Glucose + Maltohexaose  (cytosol)
   Genes: WP_080919999.1

57. Xylose isomerase, EC 5.3.1.5
   D-Glucose <-> D-Fructose  (cytosol)
   Genes: WP_080918108.1

58. Hexokinase (D-fructose:ATP), EC 2.7.1.4
   ATP + D-Fructose -> ADP + D-Fructose 6-phosphate + H+  (cytosol)
   Genes: WP_080919988.1

59. Maltodextrin glucosidase (maltohexaose), EC 3.2.1.20
   H2O + Maltohexaose -> D-Glucose + Maltopentaose  (cytosol)
   Genes: WP_080919999.1

60. Maltodextrin glucosidase (maltopentaose), EC 3.2.1.74
   H2O + Maltopentaose -> D-Glucose + Maltotetraose  (cytosol)
   Genes: WP_080919999.1

61. Maltodextrin glucosidase (maltotetraose)
   H2O + Maltotetraose -> D-Glucose + Maltotriose  (cytosol)
   Genes: WP_080919999.1

62. Maltodextrin glucosidase (maltotriose), EC 3.2.1.20
   H2O + Maltotriose -> D-Glucose + Maltose  (cytosol)
   Genes: WP_080919999.1

63. Maltose trehalose isomerase, EC 5.4.99.16
   Trehalose <-> Maltose  (cytosol)

64. Methylmalonyl-CoA mutase, EC 5.4.99.2
   Succinyl-CoA -> (R)-Methylmalonyl-CoA  (cytosol)
   Genes: WP_080920013.1 and WP_080920014.1

65. Methylmalonyl-CoA epimerase, EC 5.1.99.1
   (R)-Methylmalonyl-CoA <-> (S)-Methylmalonyl-CoA  (cytosol)
   Genes: WP_080917699.1

66. Methylmalonyl-CoA decarboxylase, EC 4.1.1.9
   H+ + (S)-Methylmalonyl-CoA -> CO2 + Propanoyl-CoA  (cytosol)

67. 2-methylcitrate synthase, EC 2.3.3.5
   H2O + Oxaloacetate + Propanoyl-CoA -> 2-Methylcitrate + Coenzyme A + H+  (cytosol)

68. 2-methylcitrate dehydratase, EC 4.2.1.79
   2-Methylcitrate -> Cis-2-Methylaconitate + H2O  (cytosol)

69. 2-methylisocitrate dehydratase, EC 4.2.1.99
   Cis-2-Methylaconitate + H2O <-> Methylisocitrate  (cytosol)
   Genes: WP_080918094.1

70. Phosphate acetyltransferase, EC 2.3.1.8
   Phosphate + Propanoyl-CoA -> Coenzyme A + Propanoyl phosphate  (cytosol)

71. Propionate kinase, EC 2.7.2.15
   ADP + Propanoyl phosphate <-> ATP + Propionate (n-C3:0)  (cytosol)
   Genes: WP_080919618.1

72. Acetate-CoA ligase (ADP-forming), EC 6.2.1.13
   ATP + Coenzyme A + Propionate (n-C3:0) -> ADP + Phosphate + Propanoyl-CoA  (cytosol)
   Genes: WP_080921306.1

73. D-mannonate hydrolyase, EC 4.2.1.8
   D-Mannonate -> 2-Dehydro-3-deoxy-D-gluconate + H2O  (cytosol)
   Genes: WP_080919891.1

74. 2-dehydro-3-deoxygluconokinase, EC 2.7.1.45
   2-Dehydro-3-deoxy-D-gluconate + ATP -> 2-Dehydro-3-deoxy-D-gluconate 6-phosphate + ADP + H+  (cytosol)
   Genes: WP_080917934.1 or WP_080919842.1

75. 2-oxopent-4-enoate hydratase, EC 4.2.1.80
   H2O + 2-Oxopent-4-enoate -> 4-Hydroxy-2-oxopentanoate  (cytosol)
   Genes: WP_067179860.1

76. 4-hydroxy-2-oxopentanoate aldolase, EC 4.1.3.39
   4-Hydroxy-2-oxopentanoate -> Acetaldehyde + Pyruvate  (cytosol)

77. Ring 1,2-phenylacetyl-CoA epoxidase (NADPH)
   H+ + Nicotinamide adenine dinucleotide phosphate - reduced + O2 + Phenylacetyl-CoA -> H2O + Nicotinamide adenine dinucleotide phosphate + Ring 1,2-epoxyphenylacetyl-CoA  (cytosol)

78. Ring 1,2-epoxyphenylacetyl-CoA isomerase (oxepin-CoA forming)
   Ring 1,2-epoxyphenylacetyl-CoA <-> 2-oxepin-2(3H)-ylideneacetyl-CoA  (cytosol)
   Genes: WP_080920487.1

79. Oxepin-CoA hydrolase/ 3-oxo-5,6-dehydrosuberyl-CoA semialdehyde dehydrogenase (NADP+)
   2-oxepin-2(3H)-ylideneacetyl-CoA + 2 H2O + Nicotinamide adenine dinucleotide phosphate -> 3-oxo-5,6-dehydrosuberyl-CoA + 2 H+ + Nicotinamide adenine dinucleotide phosphate - reduced  (cytosol)
   Genes: WP_080919360.1

80. 3-oxo-5,6-dehydrosuberyl-CoA thiolase, EC 2.3.1.223
   3-oxo-5,6-dehydrosuberyl-CoA + Coenzyme A -> 2,3-dehydroadipyl-CoA + Acetyl-CoA  (cytosol)

81. 2,3-dehydroadipyl-CoA hydratase, EC 4.2.1.17
   2,3-dehydroadipyl-CoA + H2O <-> (3S)-3-Hydroxyadipyl-CoA  (cytosol)
   Genes: WP_080921621.1

82. 3-hydroxyadipyl-CoA dehydrogenase (NAD+), EC 1.1.1.35
   (3S)-3-Hydroxyadipyl-CoA + Nicotinamide adenine dinucleotide <-> H+ + Nicotinamide adenine dinucleotide - reduced + 3-Oxoadipyl-CoA  (cytosol)

83. Acetyl-CoA:hexanoate-CoA transferase, EC 2.8.3.8
   Acetyl-CoA + Hexanoate (n-C6:0) -> Acetate + Hexanoyl-CoA (n-C6:0CoA)  (cytosol)
   Genes: WP_080919235.1

84. Phosphoglycolate phosphatase, EC 3.1.3.18
   2-Phosphoglycolate + H2O -> Glycolate + Phosphate  (cytosol)
   Genes: WP_080918516.1 or WP_080918769.1 or WP_080919831.1 or WP_080921380.1

85. Glycolate oxidase
   Glycolate + Ubiquinone-8 -> Glyoxylate + Ubiquinol-8  (cytosol)
   Genes: (WP_080919962.1 and WP_080919983.1) or (WP_080919962.1 and WP_080919963.1 and WP_080919983.1)

86. Glycolate oxidase
   Glycolate + Menaquinone 8 -> Glyoxylate + Menaquinol 8  (cytosol)
   Genes: (WP_080919962.1 and WP_080919983.1) or (WP_080919962.1 and WP_080919963.1 and WP_080919983.1)

87. Glycolate oxidase
   2-Demethylmenaquinone 8 + Glycolate -> 2-Demethylmenaquinol 8 + Glyoxylate  (cytosol)
   Genes: (WP_080919962.1 and WP_080919983.1) or (WP_080919962.1 and WP_080919963.1 and WP_080919983.1)

88. Phosphoglucomutase, EC 5.4.2.5
   D-Glucose 1-phosphate <-> D-Glucose 6-phosphate  (cytosol)
   Genes: WP_080917553.1

89. Alpha,alpha-trehalose-phosphate synthase (UDP-forming), EC 2.4.1.15
   D-Glucose 6-phosphate + UDPglucose -> H+ + Alpha,alpha'-Trehalose 6-phosphate + UDP  (cytosol)

90. Trehalose-6-phosphate hydrolase, EC 3.2.1.93
   H2O + Alpha,alpha'-Trehalose 6-phosphate -> D-Glucose 6-phosphate + D-Glucose  (cytosol)
   Genes: WP_080919999.1

91. Phosphomannomutase, EC 5.4.2.8
   D-Mannose 1-phosphate <-> D-Mannose 6-phosphate  (cytosol)
   Genes: WP_080920001.1

92. Mannose 6-phosphate phosphatase
   H2O + D-Mannose 6-phosphate -> D-Mannose + Phosphate  (cytosol)
   Genes: WP_080919685.1

93. Hexokinase (D-mannose:ATP), EC 2.7.1.7
   ATP + D-Mannose -> ADP + H+ + D-Mannose 6-phosphate  (cytosol)

94. Sucrose hydrolyzing enzyme, EC 3.2.1.48
   H2O + Sucrose -> D-Fructose + D-Glucose  (cytosol)
   Genes: WP_080919999.1

95. UDPglucose 4-epimerase, EC 5.1.3.2
   UDPglucose <-> UDPgalactose  (cytosol)
   Genes: WP_080917737.1 or WP_080920975.1 or WP_080920999.1 or WP_080921334.1

96. Uridine hydrolase, EC 3.2.2.3
   H2O + Uridine -> D-Ribose + Uracil  (cytosol)
   Genes: WP_080919108.1

97. 4-methyl-2-oxopentaoate dehydrogenase (ferredoxin)
   4-Methyl-2-oxopentanoate + Coenzyme A + Ferredoxin (oxidized form 4:2) <-> CO2 + H+ + Isovaleryl-CoA + Ferredoxin (reduced form 4:2)  (cytosol)

98. Xylose isomerase, EC 5.3.1.5
   D-Xylose <-> D-Xylulose  (cytosol)
   Genes: WP_080918108.1

99. Xylulokinase, EC 2.7.1.17
   ATP + D-Xylulose -> ADP + H+ + D-Xylulose 5-phosphate  (cytosol)
   Genes: WP_080919682.1 or WP_080919804.1 or WP_080919830.1

100. Gamma-glutamyl-gamma aminobutyric acid dehydrogenase, EC 1.2.1.-
   Gamma-glutamyl-gamma-butyraldehyde + H2O + Nicotinamide adenine dinucleotide phosphate <-> Gamma-glutamyl-gamma aminobutyric acid + 2 H+ + Nicotinamide adenine dinucleotide phosphate - reduced  (cytosol)
   Genes: WP_080918223.1 or WP_080920855.1

101. Gamma-glutamyl-gamma-aminobutyric acid hydrolase, EC 3.5.1.94
   Gamma-glutamyl-gamma aminobutyric acid + H2O -> 4-Aminobutanoate + L-Glutamate  (cytosol)
   Genes: WP_080920419.1

102. Gamma glutamyl putrescine synthase, EC 6.3.1.11
   ATP + L-Glutamate + Putrescine -> ADP + Gamma-glutamyl-putrescine + H+ + Phosphate  (cytosol)
   Genes: WP_080920425.1

103. Gamma glutamyl putrescine oxidase
   Gamma-glutamyl-putrescine + H2O + O2 -> Gamma-glutamyl-gamma-butyraldehyde + Hydrogen peroxide + Ammonium  (cytosol)
   Genes: WP_080919937.1

Subsystem: Alternate Carbon Metabolism